Organism: Cellulomonas uda. Proteins placed by automatic annotation (unreviewed entries).

Member: glycine hydroxymethyltransferase (EC 2.1.2.1). Genes: glyA (CUD01_29390, A0A4Y3KHD2)
  (6R)-5,10-methylene-5,6,7,8-tetrahydrofolate + glycine + H2O = (6S)-5,6,7,8-tetrahydrofolate + L-serine [RHEA:15481]
Member: methylenetetrahydrofolate reductase (NADH) (EC 1.5.1.54); methylenetetrahydrofolate reductase [NAD(P)H] (EC 1.5.1.20). Genes: CUD01_13020 (A0A4Y3KCX3)
  (6S)-5-methyl-5,6,7,8-tetrahydrofolate + NAD(+) = (6R)-5,10-methylene-5,6,7,8-tetrahydrofolate + NADH + H(+) [RHEA:19821]
Member: methenyltetrahydrofolate cyclohydrolase (EC 3.5.4.9); methylenetetrahydrofolate dehydrogenase (NADP(+)) (EC 1.5.1.5). Genes: folD_2 (CUD01_29380, A0A4Y3KGI3)
  (6R)-5,10-methenyltetrahydrofolate + H2O = (6R)-10-formyltetrahydrofolate + H(+) [RHEA:23700]
  (6R)-5,10-methylene-5,6,7,8-tetrahydrofolate + NADP(+) = (6R)-5,10-methenyltetrahydrofolate + NADPH [RHEA:22812]

Pathway: tetrahydrofolate interconversion (one-carbon metabolism) in Cellulomonas uda.
